Pathway: Glycerophospholipid metabolism - Crassaminicella thermophila
KEGG pathway crs00564
Organism: Crassaminicella thermophila (Prokaryotes > Bacteria > Clostridia > Crassaminicella)
The steps and any description are KEGG's general ones. This genome's genes are matched to them by orthology.
Class: Metabolism > Lipid metabolism

## Phosphatidylethanolamine (PE) biosynthesis, PA => PS => PE (module M00093, complete in this genome)
(1) Phosphatidate => CDP-diacylglycerol. CTP + Phosphatidate <=> Diphosphate + CDP-diacylglycerol (R01799, EC 2.7.7.41). Catalysed by phosphatidate cytidylyltransferase: FQB35_07545.
(2) CDP-diacylglycerol => Phosphatidylserine. CDP-diacylglycerol + L-Serine <=> CMP + Phosphatidylserine (R01800, EC 2.7.8.8). Catalysed by CDP-diacylglycerol---serine O-phosphatidyltransferase: pssA (FQB35_04890).
(3) Phosphatidylserine => Phosphatidylethanolamine. Phosphatidylserine <=> Phosphatidylethanolamine + CO2 (R02055, EC 4.1.1.65). Catalysed by phosphatidylserine decarboxylase: FQB35_03070.

## Further reactions
1,2-Diacyl-sn-glycerol => Phosphatidate. ATP + 1,2-Diacyl-sn-glycerol <=> ADP + Phosphatidate (R02240, EC 2.7.1.107). Catalysed by diacylglycerol kinase (ATP): FQB35_08190; diacylglycerol kinase (ATP): FQB35_05785.
sn-Glycero-3-phosphocholine => sn-Glycerol 3-phosphate + Choline. sn-Glycero-3-phosphocholine + H2O <=> Choline + sn-Glycerol 3-phosphate (R01030, EC 3.1.4.46). Catalysed by glycerophosphoryl diester phosphodiesterase: glpQ (FQB35_12670).
sn-Glycerol 3-phosphate <=> Glycerone phosphate. sn-Glycerol 3-phosphate + NAD+ <=> Glycerone phosphate + NADH + H+ (R00842, EC 1.1.1.94). Catalysed by glycerol-3-phosphate dehydrogenase (NAD(P)+): FQB35_06100.
1-Acyl-sn-glycerol 3-phosphate => Phosphatidate. Phosphatidate + CoA <=> 1-Acyl-sn-glycerol 3-phosphate + Acyl-CoA (R02241, EC 2.3.1.51). Catalysed by 1-acyl-sn-glycerol-3-phosphate acyltransferase: FQB35_15305.
sn-Glycerol 3-phosphate <=> Glycerone phosphate. sn-Glycerol 3-phosphate + NADP+ <=> Glycerone phosphate + NADPH + H+ (R00844, EC 1.1.1.94). Catalysed by glycerol-3-phosphate dehydrogenase (NAD(P)+): FQB35_06100.
sn-Glycerol 3-phosphate <=> Glycerone phosphate. sn-Glycerol 3-phosphate + FAD <=> Glycerone phosphate + FADH2 (R00848, EC 1.1.5.3). Catalysed by glycerol-3-phosphate dehydrogenase: FQB35_00135, FQB35_11585.
sn-Glycerol 3-phosphate => 1-Acyl-sn-glycerol 3-phosphate. Acyl phosphate + sn-Glycerol 3-phosphate <=> 1-Acyl-sn-glycerol 3-phosphate + Orthophosphate (R12241, EC 2.3.1.275). Catalysed by acyl phosphate:glycerol-3-phosphate acyltransferase: plsY (FQB35_06095).
Ethanolamine <=> Acetaldehyde. Ethanolamine <=> Acetaldehyde + Ammonia (R00749, EC 4.3.1.7). Catalysed by ethanolamine ammonia-lyase large subunit: FQB35_10080; ethanolamine ammonia-lyase small subunit: eutC (FQB35_10075); ethanolamine utilization protein EutA: eutA (FQB35_10085).
sn-Glycero-3-phosphoethanolamine => Ethanolamine + sn-Glycerol 3-phosphate. sn-Glycero-3-phosphoethanolamine + H2O <=> Ethanolamine + sn-Glycerol 3-phosphate (R01470, EC 3.1.4.46). Catalysed by glycerophosphoryl diester phosphodiesterase: glpQ.
CDP-diacylglycerol => Phosphatidylglycerophosphate. CDP-diacylglycerol + sn-Glycerol 3-phosphate <=> CMP + Phosphatidylglycerophosphate (R01801, EC 2.7.8.5). Catalysed by CDP-diacylglycerol---glycerol-3-phosphate 3-phosphatidyltransferase: pgsA (FQB35_07420).
Phosphatidylglycerol => Cardiolipin. 2 Phosphatidylglycerol <=> Cardiolipin + Glycerol (R07390, EC 2.7.8.-). Catalysed by cardiolipin synthase A/B: cls (FQB35_00970).

## Modules complete in this genome
Phosphatidylethanolamine (PE) biosynthesis, PA => PS => PE (M00093)
